Organism: Pedobacter roseus. Proteins placed by automatic annotation (unreviewed entries).

Sub-pathway: FMN from riboflavin (ATP route)
Step 1 of 1: riboflavin kinase (EC 2.7.1.26); FAD synthase (EC 2.7.7.2). Genes: H9L23_17470 (A0A7G9QC32)
  riboflavin + ATP = FMN + ADP + H(+) [RHEA:14357]
  FMN + ATP + H(+) = FAD + diphosphate [RHEA:17237]

Pathway: FMN biosynthesis (cofactor biosynthesis) in Pedobacter roseus.
